# Cell wall organisation > cell wall proteins > hydroxyproline-rich glycoprotein activities > arabinogalactan-protein activities > Xylogen-type arabinogalactan protein (XYP/XYLP)

Organism: Musa acuminata
Source: MapMan bin assignment (PLAZA 5.0)

Genes assigned to this bin (21):
Ma02_g09440, Ma02_g14530, Ma02_g19200, Ma02_g19210, Ma02_g19220, Ma02_g19230, Ma02_g23970, Ma04_g02370, Ma04_g03750, Ma04_g07630, Ma04_g27880, Ma04_g35130, Ma05_g18720, Ma07_g07710, Ma07_g12130, Ma09_g22130, Ma09_g26130, Ma09_g26140, Ma10_g05000, Ma10_g18990, Ma10_g25670

Identifier: 21.4.1.1.4
Parent bin: Cell wall organisation > cell wall proteins > hydroxyproline-rich glycoprotein activities > arabinogalactan-protein activities
